Cationic antimicrobial peptide (CAMP) resistance - Pantoea alfalfae
KEGG pathway palf01503
Organism: Pantoea alfalfae (Prokaryotes > Bacteria > Enterobacteria > Pantoea)
Projected from a reference pathway through KEGG orthologs, so not all of it need apply to this organism.
Class: Human Diseases > Drug resistance: antimicrobial

Interactions and regulation (reference wiring, genes placed by orthology)
* C18G peptide activates phoQ.
* phoQ activates phoP.
* phoP induces expression of pagP, arnB, arnC, arnA, arnT and K6R05_19845 [arnE].
* pmrB activates pmrA.
* pmrA induces expression of arnB, arnC, arnA, arnT, K6R05_19845 [arnE] and eptA.
* sapA binds sapB.
* cpxA activates cpxR.
* cpxR induces expression of amiB/amiC/amiA, degP, dsbA, ppiA and K6R05_09985 [marA].
* K6R05_09985 [marA] induces expression of K6R05_14165 [acrA], K6R05_14170 [acrB]/K6R05_19655 [acrB] and tolC/K6R05_19985 [tolC].
* sapD binds sapB.
* sapF binds sapC.
* K6R05_14165 [acrA] binds K6R05_14170 [acrB]/K6R05_19655 [acrB].
* The complex of K6R05_14165 [acrA] + K6R05_14170 [acrB]/K6R05_19655 [acrB] binds tolC/K6R05_19985 [tolC].
* lpxA activates KDO2-lipid A.

Genes
* lpxA (K6R05_15115): acyl-ACP--UDP-N-acetylglucosamine O-acyltransferase [K00677; EC 2.3.1.129]
* amiB (K6R05_02600): N-acetylmuramoyl-L-alanine amidase AmiB [K01448; EC 3.5.1.28]
* amiC (K6R05_04000): N-acetylmuramoyl-L-alanine amidase AmiC [K01448; EC 3.5.1.28]
* amiA (K6R05_05445): N-acetylmuramoyl-L-alanine amidase AmiA [K01448; EC 3.5.1.28]
* K6R05_14165: efflux RND transporter periplasmic adaptor subunit [K03585]
* dsbA (K6R05_00420): thiol:disulfide interchange protein DsbA [K03673; EC 1.8.4.15]
* eptA (K6R05_07920): phosphoethanolamine transferase EptA [K03760; EC 2.7.8.43]
* ppiA (K6R05_01960): peptidylprolyl isomerase A [K03767; EC 5.2.1.8]
* degP (K6R05_15205): serine endoprotease DegP [K04771; EC 3.4.21.107]
* arnT (K6R05_19850): lipid IV(A) 4-amino-4-deoxy-L-arabinosyltransferase [K07264; EC 2.4.2.43]
* phoQ (K6R05_11445): two-component system sensor histidine kinase PhoQ [K07637; EC 2.7.13.3]
* cpxA (K6R05_00730): envelope stress sensor histidine kinase CpxA [K07640; EC 2.7.13.3]
* pmrB (K6R05_07910): two-component system sensor histidine kinase PmrB [K07643; EC 2.7.13.3]
* phoP (K6R05_11440): two-component system, OmpR family, response regulator PhoP [K07660]
* cpxR (K6R05_00735): two-component system, OmpR family, response regulator CpxR [K07662]
* pmrA (K6R05_07915): two-component system, OmpR family, response regulator BasR [K07771]
* arnB (K6R05_19870): UDP-4-amino-4-deoxy-L-arabinose aminotransferase [K07806; EC 2.6.1.87]
* arnA (K6R05_19860): bifunctional UDP-4-amino-4-deoxy-L-arabinose formyltransferase/UDP-glucuronic acid oxidase ArnA [K10011; EC 2.1.2.13, 1.1.1.305]
* arnC (K6R05_19865): undecaprenyl-phosphate 4-deoxy-4-formamido-L-arabinose transferase [K10012; EC 2.4.2.53]
* tolC (K6R05_03165): outer membrane channel protein TolC [K12340]
* K6R05_19985: TolC family outer membrane protein [K12340]
* K6R05_19845: EamA family transporter [K12962]
* pagP (K6R05_19000): lipid IV(A) palmitoyltransferase PagP [K12973; EC 2.3.1.251]
* pagP (K6R05_20625): lipid IV(A) palmitoyltransferase PagP [K12973; EC 2.3.1.251]
* eptB (K6R05_18220): kdo(2)-lipid A phosphoethanolamine 7''-transferase [K12975; EC 2.7.8.42]
* K6R05_09985: helix-turn-helix domain-containing protein [K13632]
* K6R05_14170: efflux RND transporter permease subunit [K18138]
* K6R05_19655: efflux RND transporter permease subunit [K18138]
* sapA (K6R05_08995): peptide ABC transporter substrate-binding protein SapA [K19226]
* sapB (K6R05_08990): putrescine ABC transporter permease SapB [K19227]
* sapC (K6R05_08985): peptide ABC transporter permease SapC [K19228]
* sapD (K6R05_08980): peptide ABC transporter ATP-binding protein SapD [K19229]
* sapF (K6R05_08975): peptide ABC transporter ATP-binding protein SapF [K19230]
